Pentose phosphate pathway in Nocardia asteroides NBRC 15531

Class: Carbohydrate degradation. Proteins placed by automatic annotation (unreviewed entries).

Sub-pathway: D-glyceraldehyde 3-phosphate and beta-D-fructose 6-phosphate from D-ribose 5-phosphate and D-xylulose 5-phosphate (non-oxidative stage)
Step 2 of 3: transaldolase (EC 2.2.1.2). Genes: tal (NCAST_21_01170, U5E4G9)
  D-sedoheptulose 7-phosphate + D-glyceraldehyde 3-phosphate = D-erythrose 4-phosphate + beta-D-fructose 6-phosphate [RHEA:17053]

Sub-pathway: D-ribulose 5-phosphate from D-glucose 6-phosphate (oxidative stage)
Step 1 of 3: glucose-6-phosphate dehydrogenase (NADP(+)) (EC 1.1.1.49); glucose-6-phosphate dehydrogenase [NAD(P)(+)] (EC 1.1.1.363). Genes: zwf (NCAST_21_01160, U5ECP6)
  D-glucose 6-phosphate + NADP(+) = 6-phospho-D-glucono-1,5-lactone + NADPH + H(+) [RHEA:15841]
Step 2 of 3: 6-phosphogluconolactonase (EC 3.1.1.31). Genes: pgl (NCAST_21_01140, U5EG96)
  6-phospho-D-glucono-1,5-lactone + H2O = 6-phospho-D-gluconate + H(+) [RHEA:12556]
Step 3 of 3: phosphogluconate dehydrogenase (NADP(+)-dependent, decarboxylating) (EC 1.1.1.44). Genes: gnd (NCAST_08_00510, U5EAL4)
  6-phospho-D-gluconate + NADP(+) = D-ribulose 5-phosphate + CO2 + NADPH [RHEA:10116]
